Organism: Eubacterium ventriosum. Proteins placed by automatic annotation (unreviewed entries).

Sub-pathway: FAD from FMN
Step 1 of 1: FAD synthase (EC 2.7.7.2); riboflavin kinase (EC 2.7.1.26). Genes: DW944_02490 (A0A413RBN3)
  FMN + ATP + H(+) = FAD + diphosphate [RHEA:17237]
  riboflavin + ATP = FMN + ADP + H(+) [RHEA:14357]

Pathway: FAD biosynthesis (cofactor biosynthesis) in Eubacterium ventriosum.
